A KEGG organism pathway
Organism: Exiguobacterium antarcticum (Prokaryotes > Bacteria > Bacilli > Exiguobacterium)
The steps and any description are KEGG's general ones. This genome's genes are matched to them by orthology.

[Interactions and regulation (reference wiring, genes placed by orthology)]
- Orthophosphate is linked to Eab7_2049 [phoR]/Eab7_1021 [phoR]/Eab7_1118 [phoR] (relation type not given).
- Eab7_2049 [phoR]/Eab7_1021 [phoR]/Eab7_1118 [phoR] activates Eab7_2050 [phoB1] by phosphorylation.
- Eab7_2050 [phoB1] induces expression of Eab7_2519 [ALP].
- Eab7_0697 [cssS] activates cssR by phosphorylation.
- cssR induces expression of Eab7_1045 [degP].
- Eab7_2315 [degS] activates Eab7_2314 [degU] by phosphorylation.
- Potassium cation activates Eab7_2391 [kdpD].
- Bacitracin/Ramoplanin A2/Vancomycin is linked to Eab7_0574 [liaS] (relation type not given).
- Eab7_0574 [liaS] activates Eab7_0573 [liaR] by phosphorylation.
- Eab7_0573 [liaR] induces expression of Eab7_0577 [liaI], Eab7_0576 [liaH], Eab7_0574 [liaS] and Eab7_0573 [liaR].
- Oxygen is linked to Eab7_0989 [resE] (relation type not given).
- Eab7_0989 [resE] activates Eab7_0988 [resD] by phosphorylation.
- Eab7_0988 [resD] induces expression of ctaA.
- Eab7_2834 [vicK]/Eab7_2686 [vicK] activates Eab7_2835 [vicR]/Eab7_2697 [vicR] by phosphorylation.
- Eab7_2243 [rpoN] induces expression of Eab7_1968 [pilA].
- Eab7_2339 [yxdK] activates Eab7_2340 [yxdJ] by phosphorylation.
- Eab7_2340 [yxdJ] induces expression of Eab7_2338 [yxdL] and Eab7_2337 [yxdM].
- The complex of cheA + mcpA group (mcpA, mcpB, Eab7_1328 [mcp], Eab7_1407 [mcp], Eab7_2290 [mcp], Eab7_2347 [mcp]) + cheW activates cheY and Eab7_0956 [cheV] by phosphorylation.
- cheR activates mcpA group by methylation.
- Eab7_2025 [vanSB] activates Eab7_2024 [vanRB] by phosphorylation.
- Eab7_2024 [vanRB] induces expression of Eab7_0495 [vanY]/Eab7_1110 [vanY].
- Eab7_2654 [arlS] activates Eab7_2653 [arlR] by phosphorylation.
- Eab7_2541 [spo0F] activates Eab7_1953 [spo0B] by phosphorylation.
- Eab7_1953 [spo0B] activates spo0A by phosphorylation.
- Eab7_0562 [yesM] activates Eab7_0563 [yesN] by phosphorylation.
- Eab7_2310 [flgM] inhibits sigD.

[Genes]
- Eab7_2049: Hypothetical protein [K07636; EC 2.7.13.3]
- Eab7_1021: integral membrane sensor signal transduction histidine kinase [K07636; EC 2.7.13.3]
- Eab7_1118: Histidine kinase [K07636; EC 2.7.13.3]
- Eab7_2050: Hypothetical protein [K07658]
- Eab7_2519: Alkaline phosphatase [K01077; EC 3.1.3.1]
- Eab7_0830: Phosphate binding protein [K02040]
- Eab7_0697: Sensor histidine kinase CssS [K07650; EC 2.7.13.3]
- cssR (Eab7_0696): Transcriptional regulatory protein CssR [K07770]
- Eab7_1045: 2-alkenal reductase [K04771; EC 3.4.21.107]
- Eab7_2298: Two component transcriptional regulator, winged helix family [K07665]
- Eab7_2279: Flagellin domain protein [K02406]
- Eab7_2289: Flagellin domain protein [K02406]
- sigD (Eab7_1704): Hypothetical protein [K02405]
- Eab7_2691: MotA/TolQ/ExbB proton channel [K02556]
- Eab7_2391: Osmosensitive K channel His kinase sensor [K07646; EC 2.7.13.3]
- kdpA (Eab7_2394): Potassium-transporting ATPase A chain [K01546]
- kdpB (Eab7_2393): Potassium-transporting ATPase B chain [K01547; EC 7.2.2.6]
- kdpC (Eab7_2392): Potassium-transporting ATPase C chain [K01548]
- Eab7_0989: integral membrane sensor signal transduction histidine kinase [K07651; EC 2.7.13.3]
- Eab7_0988: two component transcriptional regulator [K07775]
- ctaA (Eab7_1841): Heme A synthase [K02259; EC 1.17.99.9]
- Eab7_2834: Multi-sensor signal transduction histidine kinase [K07652; EC 2.7.13.3]
- Eab7_2686: PAS/PAC sensor signal transduction histidine kinase [K07652; EC 2.7.13.3]
- Eab7_2835: Two component transcriptional regulator, winged helix family protein [K07668]
- Eab7_2697: Two component transcriptional regulator, winged helix family [K07668]
- dnaA (Eab7_0001): Chromosomal replication initiator protein DnaA [K02313]
- Eab7_2342: ABC transporter related protein [K11631]
- Eab7_2341: Hypothetical protein [K11632]
- Eab7_0452: Hypothetical protein [K14205; EC 2.3.2.3]
- Eab7_2339: Integral membrane sensor signal transduction histidine kinase [K11633; EC 2.7.13.3]
- Eab7_2340: Two component transcriptional regulator, winged helix family [K11634]
- Eab7_2338: ABC transporter related protein [K11635]
- Eab7_2337: Hypothetical protein [K11636]
- Eab7_2025: Hypothetical protein [K18345; EC 2.7.13.3]
- Eab7_2024: Hypothetical protein [K18344]
- Eab7_0495: Peptidase M15B and M15C DD-carboxypeptidase VanY/endolysin [K07260; EC 3.4.17.14]
- Eab7_1110: peptidase M15B and M15C DD-carboxypeptidase VanY/endolysin [K07260; EC 3.4.17.14]
- Eab7_2654: Integral membrane sensor signal transduction histidine kinase [K18940; EC 2.7.13.3]
- Eab7_2653: Two component transcriptional regulator, winged helix family [K18941]
- Eab7_2251: Kinase associated protein B [K06347]
- Eab7_2541: sporulation initiation phosphotransferase F [K02490]
- Eab7_1953: Hypothetical protein [K06375; EC 2.7.-.-]
- spo0A (Eab7_0881): sporulation transcriptional activator Spo0A [K07699]
- lytS (Eab7_0256): Sensor protein lytS [K07704; EC 2.7.13.3]
- csrA (Eab7_2304): Carbon storage regulator-like protein [K03563]
- Eab7_2315: Histidine kinase [K07777; EC 2.7.13.3]
- Eab7_2314: Two component transcriptional regulator, LuxR family [K07692]
- Eab7_2435: Fatty acid desaturase [K10255; EC 1.14.19.23, 1.14.19.45]
- Eab7_0574: Integral membrane sensor signal transduction histidine kinase [K11617; EC 2.7.13.3]
- Eab7_0573: Two component transcriptional regulator, LuxR family [K11618]
- Eab7_0577: Hypothetical protein [K11619]
- Eab7_0576: PspA/IM30 family protein [K11620]
- Eab7_0575: Hypothetical protein [K11622]
- Eab7_1056: Glutamine synthetase, type I [K01915; EC 6.3.1.2]
- Eab7_1131: acetyl-CoA acetyltransferase [K00626; EC 2.3.1.9]
- Eab7_2243: Sigma-54 DNA-binding domain protein [K03092]
- Eab7_1968: Type IV pilin N-term methylation site GFxxxE [K02650]
- cheR (Eab7_1646): Chemotaxis protein methyltransferase [K00575; EC 2.1.1.80]
- Eab7_1328: Methyl-accepting chemotaxis sensory transducer [K03406]
- Eab7_1407: Methyl-accepting chemotaxis sensory transducer [K03406]
- Eab7_2290: Methyl-accepting chemotaxis sensory transducer [K03406]
- Eab7_2347: Methyl-accepting chemotaxis sensory transducer with Cache sensor [K03406]
- mcpA (Eab7_0211): methyl-accepting chemotaxis sensory transducer with Cache sensor [K03406]
- mcpB (Eab7_0261): methyl-accepting chemotaxis sensory transducer [K03406]
- cheW (Eab7_1707): Chemotaxis protein CheW [K03408]
- cheA (Eab7_1708): Chemotaxis protein CheA [K03407; EC 2.7.13.3]
- cheY (Eab7_1717): Chemotaxis protein CheY [K03413]
- Eab7_0956: Response regulator receiver modulated CheW protein [K03415]
- nsr (Eab7_0153): Crp/Fnr family transcriptional regulator [K10914]
- glsA (Eab7_0449): Glutaminase [K01425; EC 3.5.1.2]
- Eab7_2636: Amino acid carrier protein [K11626]
- Eab7_0562: Histidine kinase internal region [K07718; EC 2.7.13.3]
- Eab7_0563: Two component transcriptional regulator, AraC family [K07720]
- Eab7_1867: Bacterial Cytochrome Ubiquinol Oxidase [K00425; EC 7.1.1.7]
- Eab7_1866: Cytochrome oxidase subunit II [K00426; EC 7.1.1.7]
- Eab7_0780: UDP-N-acetylglucosamine 2-epimerase [K01791; EC 5.1.3.14]
- wecB (Eab7_2494): UDP-N-acetylglucosamine 2-epimerase [K01791; EC 5.1.3.14]
- Eab7_0777: Nucleotide sugar dehydrogenase [K02472; EC 1.1.1.336]
- Eab7_2310: Anti-sigma-28 factor, FlgM [K02398]

Name of this pathway: Two-component system - Exiguobacterium antarcticum
KEGG pathway ean02020
Class: Environmental Information Processing > Signal transduction

Two-component signal transduction systems enable bacteria to sense, respond, and adapt to changes in their environment or in their intracellular state. Each two-component system consists of a sensor protein-histidine kinase (HK) and a response regulator (RR). In the prototypical two-component pathway, the sensor HK phosphorylates its own conserved His residue in response to a signal(s) in the environment. Subsequently, the phosphoryl group of HK is transferred onto a specific Asp residue on the RR. The activated RR can then effect changes in cellular physiology, often by regulating gene expression. Two-component pathways thus often enable cells to sense and respond to stimuli by inducing changes in transcription.
